Coenzyme F420 biosynthesis in Trujillonella endophytica

Class: Cofactor biosynthesis. Proteins placed by automatic annotation (unreviewed entries).

Member: phosphoenolpyruvate guanylyltransferase (EC 2.7.7.105). Genes: fbiD (SAMN05660991_00751, A0A1H8QQZ4), fbiD (SAMN05660991_02244, A0A1H8TH57)
  phosphoenolpyruvate + GTP + H(+) = enolpyruvoyl-2-diphospho-5'-guanosine + diphosphate [RHEA:30519]
